L-methionine biosynthesis via salvage pathway in Salinibacterium xinjiangense

Class: Amino-acid biosynthesis. Proteins placed by automatic annotation (unreviewed entries).

Sub-pathway: S-methyl-5-thio-alpha-D-ribose 1-phosphate from S-methyl-5'-thioadenosine (phosphorylase route)
Step 1 of 1: S-methyl-5'-thioadenosine phosphorylase (EC 2.4.2.28). Genes: mtnP (SAMN06296378_0184, A0A2C8Y9L6)
  S-methyl-5'-thioadenosine + phosphate = 5-(methylsulfanyl)-alpha-D-ribose 1-phosphate + adenine [RHEA:11852]
